Methylglyoxal degradation in Qipengyuania nanhaisediminis

Class: Secondary metabolite metabolism. Proteins placed by automatic annotation (unreviewed entries).

Sub-pathway: (R)-lactate from methylglyoxal
Step 2 of 2: hydroxyacylglutathione hydrolase (EC 3.1.2.6). Genes: gloB (SAMN04488060_1625, A0A1I5MWY7)
  an S-(2-hydroxyacyl)glutathione + H2O = a 2-hydroxy carboxylate + glutathione + H(+) [RHEA:21864]
